AGORA2 Erysipelothrix rhusiopathiae ATCC 19414: Exchange/demand reaction
Organism: Erysipelothrix rhusiopathiae ATCC 19414
120 reactions and 106 genes.

1. Demand for ATP, Cytosolic
   ATP + H2O => ADP + H+ + phosphate  (cytosol)

2. DNA replication
   => DNA replication  (cytosol)
   Genes: HMPREF0357_RS07135 and HMPREF0357_RS02380 and HMPREF0357_RS03360 and HMPREF0357_RS07140 and unknown gene and HMPREF0357_RS02665 and HMPREF0357_RS00340 and HMPREF0357_RS02330 and HMPREF0357_RS02540 and HMPREF0357_RS03295 and HMPREF0357_RS03925 and HMPREF0357_RS03425 and unknown gene and HMPREF0357_RS02660 and unknown gene and HMPREF0357_RS00520 and HMPREF0357_RS02375 and HMPREF0357_RS02755 and HMPREF0357_RS03325 and HMPREF0357_RS02850 and HMPREF0357_RS03355 and HMPREF0357_RS03320 and (HMPREF0357_RS02305 or HMPREF0357_RS02225 or HMPREF0357_RS04060)

3. Protein biosynthesis
   => Protein biosynthesis  (cytosol)
   Genes: HMPREF0357_RS00495 and HMPREF0357_RS06095 and HMPREF0357_RS00915 and HMPREF0357_RS01075 and unknown genes and HMPREF0357_RS06165 and HMPREF0357_RS06210 and HMPREF0357_RS06105 and HMPREF0357_RS00645 and HMPREF0357_RS00630 and (HMPREF0357_RS06610 or HMPREF0357_RS03810) and HMPREF0357_RS06120 and HMPREF0357_RS06115 and HMPREF0357_RS00625 and HMPREF0357_RS06085 and HMPREF0357_RS06280 and HMPREF0357_RS00345 and HMPREF0357_RS03920 and HMPREF0357_RS06140 and HMPREF0357_RS06145 and HMPREF0357_RS06190 and HMPREF0357_RS00470 and HMPREF0357_RS03895 and HMPREF0357_RS06200 and HMPREF0357_RS02285 and HMPREF0357_RS02615 and HMPREF0357_RS02410 and HMPREF0357_RS03875 and HMPREF0357_RS06650 and HMPREF0357_RS06285 and HMPREF0357_RS00390 and HMPREF0357_RS06080 and HMPREF0357_RS02415 and HMPREF0357_RS06110 and HMPREF0357_RS08105 and HMPREF0357_RS00460 and unknown gene and (HMPREF0357_RS08545 or HMPREF0357_RS02515) and HMPREF0357_RS00540 and HMPREF0357_RS07115 and HMPREF0357_RS03455 and HMPREF0357_RS08110 and HMPREF0357_RS06135 and HMPREF0357_RS06150 and HMPREF0357_RS02960 and HMPREF0357_RS06050 and HMPREF0357_RS00350 and HMPREF0357_RS03695 and HMPREF0357_RS07120 and HMPREF0357_RS04005 and HMPREF0357_RS06045 and HMPREF0357_RS04210 and HMPREF0357_RS03945 and HMPREF0357_RS06075 and HMPREF0357_RS07920 and HMPREF0357_RS07125 and HMPREF0357_RS06125 and HMPREF0357_RS06160 and HMPREF0357_RS02275 and HMPREF0357_RS06090 and HMPREF0357_RS03930 and HMPREF0357_RS03315 and HMPREF0357_RS06155 and HMPREF0357_RS06195 and HMPREF0357_RS00880 and HMPREF0357_RS00295 and HMPREF0357_RS06100 and HMPREF0357_RS06130 and HMPREF0357_RS03365 and HMPREF0357_RS00640 and unknown gene and HMPREF0357_RS06555 and HMPREF0357_RS02815 and HMPREF0357_RS04335 and HMPREF0357_RS02730 and HMPREF0357_RS06070

4. RNA transcription
   => RNA transcription  (cytosol)
   Genes: HMPREF0357_RS08095 and unknown gene and HMPREF0357_RS08090 and HMPREF0357_RS00895 and HMPREF0357_RS02215 and HMPREF0357_RS02535 and HMPREF0357_RS02230 and HMPREF0357_RS00260 and HMPREF0357_RS06205 and unknown genes and HMPREF0357_RS03370

Boundary reactions, cytosol, leaves the system: 4-Hydroxy-benzyl alcohol; 5-deoxyribose; Hydroquinone; Sodium; L-homocysteine; teichuronic acid (GlcA + GalNac, 45 repeating unit).

Boundary reactions, extracellular space, both ways: 1,2-Diacyl-sn-glycerol (dioctadecanoyl, n-C18:0); meso-2,6-Diaminoheptanedioate; 4-hydroxybenzoate; Acetate; Acetaldehyde; N-acetyl-D-glucosamine; L-alanyl-L-aspartate; L-alanyl-L-glutamine; L-alanyl-L-glutamate; L-alanylglycine; L-alanyl-L-histidine; L-alanyl-L-leucine; L-alanyl-L-threonine; L-arabinose; Arbutin; L-arginine; Arsenobetaine; L-aspartate; calcium(2+); Cadmium; cellobiose; L-cysteinylglycine; Chloride; Carbon dioxide; Co2+; chromate; crotonobetaine; Cu2+; L-cysteine; Dextran 40, 1,6-alpha-D-Glucan; Gemcitabine; 2,2-Difluorodeoxyuridine; 2-deoxy-D-ribose; Ethanol; Fe2+; Fe3+; Ferrichrome; Folate; Formate; D-Fructose; D-Galactose; galactitol; D-Glucosamine; gamma-butyrobetaine; D-glucose; L-glutamine; Glycyl-L-asparagine; Glycyl-L-aspartate; glycine betaine; Glycerol 3-phosphate; Gly-Cys; Glycyl-L-glutamine; Glycyl-L-glutamate; Glycylleucine; Glycyl-L-methionine; Glycylphenylalanine; Glycylproline; Glycyl-L-tyrosine; proton; Water; Hg2+; L-histidine; Hypoxanthine; L-isoleucine; potassium; D-lactate; L-lactate; Lactose; L-leucine; Maltose; D-Mannose; D-Methionine; L-methionine; L-methionyl-L-alanine; L-methionine-R-sulfoxide; L-Methionine Sulfoxide; magnesium; Mn2+; D-Mannitol; Menaquinone 7; Sodium; Ammonium; NMN; O2; Ornithine; Lead; L-phenylalanine; Protoheme; hydrogenphosphate; (R)-Pantothenate; Putrescine; D-ribose; Riboflavin; Salicin; D-glucitol; Siroheme; sulfate; Spermidine; Succinate; Sucrose; Thiamin; L-threonine; Trehalose; L-tryptophan; L-tyrosine; uracil; L-valine; Zinc.

Boundary reactions, cytosol, both ways: Produced biomass; Peptidoglycan polymer (n-1 subunits).